Non-phosphorylated Entner-Doudoroff pathway in Candidatus Viadribacter manganicus A272

Genome GCF_001679665.1 (Alphaproteobacteria); 3 of 11 orthologous groups present.

- Gdh, Glucose 1-dehydrogenase (COG1063; EC 1.1.1.47): ATE48_RS17705 (WP_066773877.1, 343 aa)
- Gld, Glucose 1-dehydrogenase (COG2303; EC 1.1.5.9): ATE48_RS11500 (WP_066771653.1, 612 aa), ATE48_RS18005 (WP_066773987.1, 553 aa)
- Gnl, Gluconolactonase (COG3386; EC 3.1.1.17): ATE48_RS15715 (WP_066775238.1, 303 aa)
Not found in this genome: GntK (COG3265), GntF (COG1070), Gad (COG4948), CutA (COG1529), CutB (COG1319), CutC (COG2080), GckA (COG2379), GarK (COG1929)
